Myeloid differentiation primary response protein MyD88 (Myd88, UniProt Q4QRC0)

Organism: Rattus norvegicus

Regulation:
[Myeloid differentiation primary response protein MyD88:Toll/interleukin-1 receptor domain-containing adapter protein:TNF receptor-associated factor 6] activates (+) LPS Receptor Complex

Function:
Adapter protein involved in the Toll-like receptor and IL-1 receptor signaling pathway in the innate immune response. Acts via IRAK1, IRAK2, IRF7 and TRAF6, leading to NF-kappa-B activation, cytokine secretion and the inflammatory response. Increases IL-8 transcription. Involved in IL-18-mediated signaling pathway. Activates IRF1 resulting in its rapid migration into the nucleus to mediate an efficient induction of IFN-beta, NOS2/INOS, and IL12A genes (By similarity). MyD88-mediated signaling in intestinal epithelial cells is crucial for maintenance of gut homeostasis and controls the expression of the antimicrobial lectin REG3G in the small intestine (By similarity).